Pentose phosphate pathway - Thermoanaerobacter pseudethanolicus
KEGG pathway tpd00030
Organism: Thermoanaerobacter pseudethanolicus (Prokaryotes > Bacteria > Clostridia > Thermoanaerobacter)
Projected from a reference pathway through KEGG orthologs, so not all of it need apply to this organism.
Class: Metabolism > Carbohydrate metabolism

The pentose phosphate pathway is a process of glucose turnover that produces NADPH as reducing equivalents and pentoses as essential parts of nucleotides. There are two different phases in the pathway. One is irreversible oxidative phase in which glucose-6P is converted to ribulose-5P by oxidative decarboxylation, and NADPH is generated. The other is reversible non-oxidative phase in which phosphorylated sugars are interconverted to generate xylulose-5P, ribulose-5P, and ribose-5P. Phosphoribosyl pyrophosphate (PRPP) formed from ribose-5P is an activated compound used in the biosynthesis of histidine and purine/pyrimidine nucleotides. This pathway map also shows the Entner-Doudoroff pathway where 6-P-gluconate is dehydrated and then cleaved into pyruvate and glyceraldehyde-3P.

Pentose phosphate pathway, non-oxidative phase, fructose-6P => ribose-5P (module M00007, complete in this genome)
(1) D-Fructose 6-phosphate + D-Glyceraldehyde 3-phosphate <=> D-Erythrose 4-phosphate + D-Xylulose 5-phosphate (R01067, EC 2.2.1.1). Catalysed by transketolase: Teth39_0491, Teth39_0492.
(2) D-Erythrose 4-phosphate + D-Fructose 6-phosphate <=> Sedoheptulose 7-phosphate + D-Glyceraldehyde 3-phosphate. Sedoheptulose 7-phosphate + D-Glyceraldehyde 3-phosphate <=> D-Erythrose 4-phosphate + D-Fructose 6-phosphate (R08575, EC 2.2.1.2). Catalysed by transaldolase: Teth39_0621.
(3) Sedoheptulose 7-phosphate + D-Glyceraldehyde 3-phosphate <=> D-Ribose 5-phosphate + D-Xylulose 5-phosphate (R01641, EC 2.2.1.1). Catalysed by transketolase: Teth39_0491, Teth39_0492.
(4) D-Xylulose 5-phosphate <=> D-Ribulose 5-phosphate. D-Ribulose 5-phosphate <=> D-Xylulose 5-phosphate (R01529, EC 5.1.3.1). Catalysed by ribulose-phosphate 3-epimerase: Teth39_1311.
(5) D-Ribulose 5-phosphate <=> D-Ribose 5-phosphate. D-Ribose 5-phosphate <=> D-Ribulose 5-phosphate (R01056, EC 5.3.1.6). Catalysed by ribose 5-phosphate isomerase B: Teth39_2105.

Pentose phosphate pathway (Pentose phosphate cycle) (module M00004, partly present)
(1) beta-D-Glucose 6-phosphate => D-Glucono-1,5-lactone 6-phosphate. beta-D-Glucose 6-phosphate + NADP+ <=> D-Glucono-1,5-lactone 6-phosphate + NADPH + H+ (R02736, EC 1.1.1.363, 1.1.1.49). Catalysed by glucose-6-phosphate 1-dehydrogenase: Teth39_0976. Alternatively: beta-D-Glucose 6-phosphate + NAD+ <=> D-Glucono-1,5-lactone 6-phosphate + NADH + H+ (R10907, EC 1.1.1.363). Catalysed by glucose-6-phosphate 1-dehydrogenase: Teth39_0976.
(2) D-Glucono-1,5-lactone 6-phosphate => 6-Phospho-D-gluconate. Reaction R02035. No gene is listed for this step.
(3) 6-Phospho-D-gluconate => D-Ribulose 5-phosphate. 6-Phospho-D-gluconate + NADP+ <=> D-Ribulose 5-phosphate + CO2 + NADPH + H+ (R01528, EC 1.1.1.44). Catalysed by 6-phosphogluconate dehydrogenase: Teth39_0598, Teth39_0975, Teth39_2063. Alternatively: 6-Phospho-D-gluconate + NAD+ <=> D-Ribulose 5-phosphate + CO2 + NADH + H+ (R10221, EC 1.1.1.343). Catalysed by 6-phosphogluconate dehydrogenase: Teth39_0598, Teth39_0975, Teth39_2063.
(4) D-Ribulose 5-phosphate <=> D-Xylulose 5-phosphate. Reaction R01529 (Teth39_1311), as in step 4 of module M00007.
(5) From the product of step 3: D-Ribulose 5-phosphate <=> D-Ribose 5-phosphate. Reaction R01056 (Teth39_2105), as in step 5 of module M00007.
(6) D-Ribose 5-phosphate + D-Xylulose 5-phosphate <=> Sedoheptulose 7-phosphate + D-Glyceraldehyde 3-phosphate. Reaction R01641 (Teth39_0491, Teth39_0492), as in step 3 of module M00007.
(7) Sedoheptulose 7-phosphate + D-Glyceraldehyde 3-phosphate <=> D-Erythrose 4-phosphate + D-Fructose 6-phosphate. Reaction R08575 (Teth39_0621), as in step 2 of module M00007.
(8) D-Erythrose 4-phosphate + D-Xylulose 5-phosphate <=> D-Fructose 6-phosphate + D-Glyceraldehyde 3-phosphate. Reaction R01067 (Teth39_0491, Teth39_0492), as in step 1 of module M00007.
(9) D-Fructose 6-phosphate <=> alpha-D-Glucose 6-phosphate. alpha-D-Glucose 6-phosphate <=> D-Fructose 6-phosphate (R13199, EC 5.3.1.9). Catalysed by glucose-6-phosphate isomerase: Teth39_0694.
(10) alpha-D-Glucose 6-phosphate <=> beta-D-Glucose 6-phosphate (R02739, EC 5.3.1.9). Catalysed by glucose-6-phosphate isomerase: Teth39_0694.

Formaldehyde assimilation, ribulose monophosphate pathway (module M00345, partly present)
(1) D-Ribulose 5-phosphate + Formaldehyde <=> D-arabino-Hex-3-ulose 6-phosphate. Reaction R05338. No gene is listed for this step.
(2) D-arabino-Hex-3-ulose 6-phosphate <=> D-Fructose 6-phosphate. Reaction R05339. No gene is listed for this step.
(3) D-Fructose 6-phosphate => D-Fructose 1,6-bisphosphate. ATP + D-Fructose 6-phosphate <=> ADP + D-Fructose 1,6-bisphosphate (R00756, EC 2.7.1.11). Catalysed by 6-phosphofructokinase 1: Teth39_0683; ATP-dependent phosphofructokinase / diphosphate-dependent phosphofructokinase: Teth39_0494.
(4) D-Fructose 1,6-bisphosphate <=> D-Glyceraldehyde 3-phosphate. D-Fructose 1,6-bisphosphate <=> Glycerone phosphate + D-Glyceraldehyde 3-phosphate (R01068, EC 4.1.2.13). Catalysed by fructose 1,6-bisphosphate aldolase/phosphatase: Teth39_1992; fructose-bisphosphate aldolase, class II: Teth39_2115.

Further reactions
* 2-Dehydro-3-deoxy-6-phospho-D-gluconate <=> D-Glyceraldehyde 3-phosphate + Pyruvate (R05605, EC 4.1.2.14). Catalysed by 2-dehydro-3-deoxyphosphogluconate aldolase / (4S)-4-hydroxy-2-oxoglutarate aldolase: Teth39_1971, Teth39_1974, Teth39_2065, Teth39_2073.
* D-Ribose 5-phosphate <=> 5-Phospho-alpha-D-ribose 1-diphosphate. ATP + D-Ribose 5-phosphate <=> AMP + 5-Phospho-alpha-D-ribose 1-diphosphate (R01049, EC 2.7.6.1). Catalysed by ribose-phosphate pyrophosphokinase: Teth39_0162.
* D-Glyceraldehyde => D-Glycerate. D-Glyceraldehyde + H2O + Oxidized ferredoxin <=> D-Glycerate + H+ + Reduced ferredoxin (R08571, EC 1.2.7.5). Catalysed by aldehyde:ferredoxin oxidoreductase: Teth39_0850.
* 2-Dehydro-3-deoxy-D-gluconate => 2-Dehydro-3-deoxy-6-phospho-D-gluconate. ATP + 2-Dehydro-3-deoxy-D-gluconate <=> ADP + 2-Dehydro-3-deoxy-6-phospho-D-gluconate (R01541, EC 2.7.1.45). Catalysed by 2-dehydro-3-deoxygluconokinase: Teth39_1972.
* D-Fructose 6-phosphate <=> D-Fructose 1,6-bisphosphate. Diphosphate + D-Fructose 6-phosphate <=> Orthophosphate + D-Fructose 1,6-bisphosphate (R00764, EC 2.7.1.90). Catalysed by ATP-dependent phosphofructokinase / diphosphate-dependent phosphofructokinase: Teth39_0494.
* D-Fructose 1,6-bisphosphate => D-Fructose 6-phosphate. D-Fructose 1,6-bisphosphate + H2O <=> D-Fructose 6-phosphate + Orthophosphate (R00762, EC 3.1.3.11). Catalysed by fructose 1,6-bisphosphate aldolase/phosphatase: Teth39_1992.
* alpha-D-Glucose 6-phosphate <=> beta-D-Fructose 6-phosphate (R02740, EC 5.3.1.9). Catalysed by glucose-6-phosphate isomerase: Teth39_0694.
* D-Gluconic acid => 6-Phospho-D-gluconate. ATP + D-Gluconic acid <=> ADP + 6-Phospho-D-gluconate (R01737, EC 2.7.1.12). Catalysed by gluconokinase: Teth39_0600.
* D-Ribose <=> D-Ribose 5-phosphate. ATP + D-Ribose <=> ADP + D-Ribose 5-phosphate (R01051, EC 2.7.1.15). Catalysed by ribokinase: Teth39_2042.
* alpha-D-Ribose 1-phosphate <=> D-Ribose 5-phosphate (R01057, EC 5.4.2.2, 5.4.2.7). Catalysed by phosphopentomutase: Teth39_1827; phosphomannomutase / phosphoglucomutase: Teth39_1557.
* 2-Deoxy-D-ribose 1-phosphate <=> 2-Deoxy-D-ribose 5-phosphate (R02749, EC 5.4.2.7). Catalysed by phosphopentomutase: Teth39_1827.
* 2-Deoxy-D-ribose 5-phosphate <=> D-Glyceraldehyde 3-phosphate. 2-Deoxy-D-ribose 5-phosphate <=> D-Glyceraldehyde 3-phosphate + Acetaldehyde (R01066, EC 4.1.2.4). Catalysed by deoxyribose-phosphate aldolase: Teth39_1364.
* Deoxyribose <=> 2-Deoxy-D-ribose 5-phosphate. 2-Deoxy-D-ribose 5-phosphate + ADP <=> Deoxyribose + ATP (R02750, EC 2.7.1.15). Catalysed by ribokinase: Teth39_2042.
* 2-Amino-2-deoxy-D-gluconate => D-Glucosaminate-6-phosphate. 2-Amino-2-deoxy-D-gluconate + Protein N(pi)-phospho-L-histidine <=> D-Glucosaminate-6-phosphate + Protein histidine (R10407, EC 2.7.1.203). Catalysed by D-glucosaminate PTS system EIIB component: Teth39_2067; D-glucosaminate PTS system EIIC component: Teth39_2069.

Modules complete in this genome
* PRPP biosynthesis, ribose-5P => PRPP (M00005)
* Pentose phosphate pathway, non-oxidative phase, fructose-6P => ribose-5P (M00007)
